Caloric restriction and aging
Pan troglodytes pathway, WikiPathways WP4191
This pathway was inferred from Homo sapiens pathway WP4191.gpml (WP4191_r141031) with a 88.0% conversion rate.
Classified as: oxidative stress response pathway; aging pathway; autophagy pathway

Caloric restriction leads to a decrease in the ATP/AMP ratio, thereby activating the key nutrient sensor of the body: AMPK. 
AMPK then blocks mTOR function, as mTOR has an important role in regulating the balance between cell growth and autophagy, nutrient decrease leads to the induction of autophagy. 
AMPK stimulates NAMPT function and PGC-1a release. NAMPT converts nicotinamide to nicotinamide mononucleotide for NAD+ synthesis. PGC-1a is the regulator of mitochondrial biosynthesis (increasing mitochondrial cell mass to produce more ATP) which thus will increase if more PGC-1a is released.
Levels of NAD rise during caloric restriction leading to increased SIRT1 activity. SIRT1 blocks the Insulin/IGF-1 pathway. This is a very complex and paradoxal tissue, which need further investigation/research.
Increased SIRT1 activity leads to activation of FOXO/p53 genes. FOXOs become phosphorylated by AKT and this may attenuate apoptotic stimuli and reduce antioxidative stress expression.
In the end these effects result in increased stress resistance and improved lifespan and health span.

Proteins on this pathway have targeted assays available via the CPTAC Assay Portal

How the pathway is wired:
- Caloric restriction + ATP stimulates PRKAB2 + AMP
- Caloric restriction stimulates SIRT1 + NAD
- PRKAB2 inhibits MTOR
- PRKAB2 stimulates NAMPT
- PRKAB2 stimulates PPARGC1A
- MTOR stimulates Autophagy
- PPARGC1A stimulates Mitochondrial biogenisis
- SIRT1 inhibits IGF1
- SIRT1 stimulates (FOXO, TP53)
- SIRT1 stimulates PPARGC1A
- IGF1 stimulates AKT1
- AKT1 inhibits MTOR
- AKT1 inhibits (FOXO, TP53)
- (FOXO, TP53) stimulates Oxidative stress

Members (8): MTOR, NAMPT, PRKAB2, SIRT1, IGF1, PPARGC1A, AKT1, TP53

Compounds: ATP (CHEBI:15422), AMP (CHEBI:16027), NAD (CHEBI:13389)

References:
- López-Otín C et al. (2013) The hallmarks of aging. Cell. PMID 23746838